EMBL GEMs Salibacterium qingdaonense CGMCC 1 6134: Butanoate metabolism
Organism: Salibacterium qingdaonense CGMCC 1 6134
4 reactions and 4 genes.
The model file names no subsystems; reactions are grouped by the subsystem or pathway that their identifiers have in BiGG, VMH, KEGG or MetaCyc, so a group may be only a fragment of its pathway.

- NAD+ + R R 2 3 Butanediol <=> H+ + NADH + R Acetoin in the cytosol. R R  butanediol dehydrogenase (EC 1.1.1.4), encoded by WP_076572473.1 or WP_090926196.1.
- ATP + Butyrate (n-C4:0) => ADP + Butanoyl phosphate in the cytosol. Butyrate kinase (EC 2.7.2.7), no gene assigned.
- Butanoyl-CoA + Phosphate <=> CoA + Butanoyl phosphate in the cytosol. Phosphate butyryltransferase (EC 2.3.1.19), encoded by WP_090928505.1.
- CO2 + H2O <=> H+ + Bicarbonate in the cytosol. HCO3 equilibration reaction (EC 4.2.1.1), encoded by WP_090927183.1 (can also be spontaneous).

Genes: WP_076572473.1, WP_090926196.1, WP_090927183.1, WP_090928505.1